# Cellular respiration > oxidative phosphorylation > alternative NAD(P)H dehydrogenase activities

Organism: Trochodendron aralioides
Source: MapMan bin assignment (PLAZA 5.0)

Cellular respiration > oxidative phosphorylation > alternative NAD(P)H dehydrogenase activities > type-II NAD(P)H dehydrogenase activities (6):
TAR626G0424, TAR629G3479, TAR627G0173, TAR624G1069, TAR369G0623, TAR376G0453

Cellular respiration > oxidative phosphorylation > alternative NAD(P)H dehydrogenase activities > alternative oxidase (AOx) (3):
- TAR381G0727
- TAR375G0635
- TAR374G0253

Cellular respiration > oxidative phosphorylation > alternative NAD(P)H dehydrogenase activities > mitochondrial uncoupling protein (PUMP) (1):
- TAR636G1530

Identifier: 2.4.2
Parent bin: Cellular respiration > oxidative phosphorylation
Child terms with annotated genes: Cellular respiration > oxidative phosphorylation > alternative NAD(P)H dehydrogenase activities > type-II NAD(P)H dehydrogenase activities (6); Cellular respiration > oxidative phosphorylation > alternative NAD(P)H dehydrogenase activities > alternative oxidase (AOx) (3); Cellular respiration > oxidative phosphorylation > alternative NAD(P)H dehydrogenase activities > mitochondrial uncoupling protein (PUMP) (1)
